A KEGG organism pathway
Organism: Orbus mooreae (Prokaryotes > Bacteria > other Gammaproteobacteria > Orbus)
Genes are placed on KEGG's reference pathway by orthology. The organism may not use every step.

Reactions:
* L-Aspartate => L-Asparagine. ATP + L-Aspartate + Ammonia <=> AMP + Diphosphate + L-Asparagine (R00483, EC 6.3.1.1). Catalysed by aspartate--ammonia ligase: asnA (RHO11_04235).
* Glycine <=> L-Serine. 5,10-Methylenetetrahydrofolate + Glycine + H2O <=> Tetrahydrofolate + L-Serine (R00945, EC 2.1.2.1). Catalysed by glycine hydroxymethyltransferase: glyA (RHO11_00120).

This pathway is Cyanoamino acid metabolism - Orbus mooreae.
KEGG pathway omo00460
Class: Metabolism > Metabolism of other amino acids
